S-adenosyl-L-methionine biosynthesis in Glarea lozoyensis ATCC 20868

Class: Amino-acid biosynthesis. Proteins placed by automatic annotation (unreviewed entries).

Sub-pathway: S-adenosyl-L-methionine from L-methionine
Step 1 of 1: methionine adenosyltransferase (EC 2.5.1.6). Genes: GLAREA_12314 (S3DYX8)
  L-methionine + ATP + H2O = S-adenosyl-L-methionine + phosphate + diphosphate [RHEA:21080]

Not placed at a step:
Other members. Genes: GLAREA_06818 (S3D7U6)
